Glutamine biosynthesis in Polymorphobacter megasporae PAMC 29362

Genome GCF_018982885.2 (Alphaproteobacteria); 6 of 6 orthologous groups present.

- GdhA, Glutamate dehydrogenase (COG0334; EC 1.4.1.2;EC 1.4.1.4): KTC28_RS00525 (WP_216708960.1, 346 aa)
- GlnA, Glutamine synthetase (COG0174; EC 6.3.1.2): KTC28_RS16140 (WP_216709854.1, 458 aa), KTC28_RS17275 (WP_216709249.1, 470 aa)
- GltB1, Glutamate synthase domain 1 (COG0067; EC 1.4.1.13): KTC28_RS10195 (WP_216708801.1, 1522 aa)
- GltB2, Glutamate synthase domain 2 (COG0069; EC 1.4.1.13): KTC28_RS10195 (WP_216708801.1, 1522 aa)
- GltB3, Glutamate synthase domain 3 (COG0070; EC 1.4.1.13): KTC28_RS10195 (WP_216708801.1, 1522 aa)
- GltD, NADPH-dependent glutamate synthase small chain (COG0493; EC 1.4.1.13): KTC28_RS10180 (WP_255601905.1, 476 aa), KTC28_RS17150 (WP_216709268.1, 439 aa)
